Organism: Cyanidioschyzon merolae
Source: MapMan bin assignment (Mercator4 X4, Ensembl Plants 39)

Genes assigned to this bin (1):
- CYME_CMA130C (similar to MCM3 associated protein)

MapMan bin: RNA processing > messenger ribonucleoprotein particle (mRNP) > mRNP export > TREX-2 mRNP trafficking complex > GANP/SAC3 scaffold component
Identifier: 16.9.1.2.1
Parent bin: RNA processing > messenger ribonucleoprotein particle (mRNP) > mRNP export > TREX-2 mRNP trafficking complex
